EMBL GEMs Kineococcus radiotolerans SRS30216 ATCC BAA 149: Sulfur metabolism
Organism: Kineococcus radiotolerans SRS30216 ATCC BAA 149
5 reactions and 4 genes.
The model file names no subsystems; reactions are grouped by the subsystem or pathway that their identifiers have in BiGG, VMH, KEGG or MetaCyc, so a group may be only a fragment of its pathway.

1. FMNH2 dependent monooxygenase (FDMOtau)
   Reduced FMN + O2 + Taurine → Aminoacetaldehyde + FMN + H+ + H2O + Sulfite  (cytosol)
   Genes: WP_012086258.1

2. Aminoacetaldehyde oxidation (ALDD31)
   Aminoacetaldehyde + H2O + NAD+ → Glycine + 2 H+ + NADH  (cytosol)
   Genes: WP_012087006.1

3. Thiosulfate Reductase (TSULR3e), EC 2.8.1.3
   2 Reduced glutathione + Thiosulfate ⇌ Oxidized glutathione + Hydrogen sulfide + Sulfite  (cytosol)

4. MSHAMID
   H2O + Bimane conjugated mycothiol (mtb) → 1D-myo-inositol 2-deoxy-D-glucopyranoside + Acetyl-cystine-bimane  (cytosol)
   Genes: WP_041291922.1

5. Mycothiol synthase (MSHS)
   Acetyl-CoA + Cys-1D-myo-inositol 2-deoxy-D-glucopyranoside → CoA + Mycothiol (reduced)  (cytosol)
   Genes: WP_049821434.1

Genes: WP_012087006.1, WP_012086258.1, WP_041291922.1, WP_049821434.1